A KEGG organism pathway
Organism: Macaca mulatta (rhesus monkey) (Eukaryotes > Animals > Mammals > Primates)
Derived from the reference map by orthology, which does not show that the pathway is active here.

Reactions
OPC8-CoA => trans-2-Enoyl-OPC8-CoA. OPC8-CoA + FAD <=> trans-2-Enoyl-OPC8-CoA + FADH2 (R07888, EC 1.3.3.6). Catalysed by acyl-CoA oxidase: ACOX1 (705197), ACOX3 (722634).
3-Oxo-OPC8-CoA => OPC6-CoA. OPC6-CoA + Acetyl-CoA <=> CoA + 3-Oxo-OPC8-CoA (R07891, EC 2.3.1.16). Catalysed by acetyl-CoA acyltransferase 1: ACAA1 (696743).
OPC6-CoA => trans-2-Enoyl-OPC6-CoA. OPC6-CoA + FAD <=> trans-2-Enoyl-OPC6-CoA + FADH2 (R07892, EC 1.3.3.6). Catalysed by acyl-CoA oxidase: ACOX1, ACOX3.
3-Oxo-OPC6-CoA => OPC4-CoA. OPC4-CoA + Acetyl-CoA <=> CoA + 3-Oxo-OPC6-CoA (R07895, EC 2.3.1.16). Catalysed by acetyl-CoA acyltransferase 1: ACAA1.
OPC4-CoA => trans-2-Enoyl-OPC4-CoA. OPC4-CoA + FAD <=> trans-2-Enoyl-OPC4-CoA + FADH2 (R07896, EC 1.3.3.6). Catalysed by acyl-CoA oxidase: ACOX1, ACOX3.
3-Oxo-OPC4-CoA => (+)-7-Isojasmonic acid CoA. (+)-7-Isojasmonic acid CoA + Acetyl-CoA <=> CoA + 3-Oxo-OPC4-CoA (R07899, EC 2.3.1.16). Catalysed by acetyl-CoA acyltransferase 1: ACAA1.
(9Z,12Z,15Z)-Octadecatrienoic acid => Stearidonic acid. (9Z,12Z,15Z)-Octadecatrienoic acid + Reduced acceptor + Oxygen <=> Stearidonic acid + Acceptor + 2 H2O (R07861, EC 1.14.19.-). Catalysed by acyl-CoA 6-desaturase (Delta-6 desaturase): FADS2 (719037).
Phosphatidylcholine => (9Z,12Z,15Z)-Octadecatrienoic acid. Phosphatidylcholine + H2O <=> 1-Acyl-sn-glycero-3-phosphocholine + (9Z,12Z,15Z)-Octadecatrienoic acid (R07859, EC 3.1.1.4). Catalysed by secretory phospholipase A2: PLA2G2F (100430900), PLA2G1B (696712), PLA2G12A (697726), PLA2G2E (704299), PLA2G2A (704520), PLA2G5 (704629), PLA2G2D (704735), PLA2G12B (708031), PLA2G2C (717084), 717517, PLA2G3 (718321); phospholipase B1, membrane-associated: PLB1 (100424557); cytosolic phospholipase A2: PLA2G4E (100424593), PLA2G4B (100533113), PLA2G4D (707592), PLA2G4F (707690), PLA2G4A (716635), PLA2G4C (718510); calcium-independent phospholipase A2: PLA2G6 (700184); HRAS-like suppressor 3: PLAAT3 (722178), PLAAT2 (722182).
Phosphatidylcholine => (9Z,12Z,15Z)-Octadecatrienoic acid. Phosphatidylcholine + H2O <=> 2-Acyl-sn-glycero-3-phosphocholine + (9Z,12Z,15Z)-Octadecatrienoic acid (R07860, EC 3.1.1.32). Catalysed by HRAS-like suppressor 3: PLAAT3, PLAAT2.

This pathway is alpha-Linolenic acid metabolism - Macaca mulatta (rhesus monkey).
KEGG pathway mcc00592
Class: Metabolism > Lipid metabolism
